DTMP biosynthesis via salvage pathway in Vibrio renipiscarius

Class: Pyrimidine metabolism. Proteins placed by automatic annotation (unreviewed entries).

Sub-pathway: dTMP from thymine
Step 1 of 2: thymidine phosphorylase (EC 2.4.2.4); pyrimidine-nucleoside phosphorylase (EC 2.4.2.2). Genes: deoA (OJ16_07670, A0A0C2NUL0)
  thymidine + phosphate = 2-deoxy-alpha-D-ribose 1-phosphate + thymine [RHEA:16037]
